DTTP biosynthesis in Paracoccus zhejiangensis

Class: Pyrimidine metabolism. Proteins placed by automatic annotation (unreviewed entries).

Member: thymidylate synthase (FAD) (EC 2.1.1.148). Genes: thyX (CX676_02620, A0A2H5EV48)
  dUMP + (6R)-5,10-methylene-5,6,7,8-tetrahydrofolate + NADPH + H(+) = dTMP + (6S)-5,6,7,8-tetrahydrofolate + NADP(+) [RHEA:29043]
